Pyridoxal 5'-phosphate salvage in Flagellimonas sediminis

Class: Cofactor metabolism. Proteins placed by automatic annotation (unreviewed entries).

Sub-pathway: pyridoxal 5'-phosphate from pyridoxine 5'-phosphate
Step 1 of 1: pyridoxal 5'-phosphate synthase (EC 1.4.3.5). Genes: pdxH (GTK07_16250, A0A6I5L2U0)
  pyridoxine 5'-phosphate + O2 = pyridoxal 5'-phosphate + H2O2 [RHEA:15149]
  pyridoxamine 5'-phosphate + O2 + H2O = pyridoxal 5'-phosphate + H2O2 + NH4(+) [RHEA:15817]
